5-phospho-alpha-D-ribose 1-diphosphate biosynthesis in Paracoccus aestuariivivens

Class: Metabolic intermediate biosynthesis. Proteins placed by automatic annotation (unreviewed entries).

Sub-pathway: 5-phospho-alpha-D-ribose 1-diphosphate from D-ribose 5-phosphate (route I)
Step 1 of 1: ribose-phosphate diphosphokinase (EC 2.7.6.1). Genes: prs (GL286_12510, A0A6L6J8Y6)
  D-ribose 5-phosphate + ATP = 5-phospho-alpha-D-ribose 1-diphosphate + AMP + H(+) [RHEA:15609]

Not placed at a step:
Member: phosphopentomutase (EC 5.4.2.7). Genes: deoB (GL286_00670, A0A6L6J4R8)
  alpha-D-ribose 1-phosphate = D-ribose 5-phosphate [RHEA:18793]
  2-deoxy-alpha-D-ribose 1-phosphate = 2-deoxy-D-ribose 5-phosphate [RHEA:27658]
